Organism: Phaetusa simplex. Proteins placed by automatic annotation (unreviewed entries).

Member: 3-hydroxyacyl-[acyl-carrier-protein] dehydratase (EC 4.2.1.59); 3-oxoacyl-[acyl-carrier-protein] reductase (EC 1.1.1.100); beta-ketoacyl-[acyl-carrier-protein] synthase I (EC 2.3.1.41); [acyl-carrier-protein] S-malonyltransferase (EC 2.3.1.39); enoyl-[acyl-carrier-protein] reductase (NADPH, Re-specific) (EC 1.3.1.39); enoyl-[acyl-carrier-protein] reductase (EC 1.3.1.104); oleoyl-[acyl-carrier-protein] hydrolase (EC 3.1.2.14); [acyl-carrier-protein] S-acetyltransferase (EC 2.3.1.38). Genes: Fasn (PHASIM_R14339, A0A7L4B6V9)
  a (3R)-hydroxyacyl-[ACP] = a (2E)-enoyl-[ACP] + H2O [RHEA:13097]
  (3R)-hydroxydecanoyl-[ACP] = (2E)-decenoyl-[ACP] + H2O [RHEA:41860]
  a (3R)-hydroxyacyl-[ACP] + NADP(+) = a 3-oxoacyl-[ACP] + NADPH + H(+) [RHEA:17397]
  a fatty acyl-[ACP] + malonyl-[ACP] + H(+) = a 3-oxoacyl-[ACP] + holo-[ACP] + CO2 [RHEA:22836]
  holo-[ACP] + malonyl-CoA = malonyl-[ACP] + CoA [RHEA:41792]
  octanoyl-[ACP] + malonyl-[ACP] + H(+) = 3-oxodecanoyl-[ACP] + holo-[ACP] + CO2 [RHEA:41852]
  tetradecanoyl-[ACP] + malonyl-[ACP] + H(+) = 3-oxohexadecanoyl-[ACP] + holo-[ACP] + CO2 [RHEA:41900]
  hexanoyl-[ACP] + malonyl-[ACP] + H(+) = 3-oxooctanoyl-[ACP] + holo-[ACP] + CO2 [RHEA:41836]
  decanoyl-[ACP] + malonyl-[ACP] + H(+) = 3-oxododecanoyl-[ACP] + holo-[ACP] + CO2 [RHEA:41868]
  dodecanoyl-[ACP] + malonyl-[ACP] + H(+) = 3-oxotetradecanoyl-[ACP] + holo-[ACP] + CO2 [RHEA:41884]
  butanoyl-[ACP] + malonyl-[ACP] + H(+) = 3-oxohexanoyl-[ACP] + holo-[ACP] + CO2 [RHEA:41820]
  a 2,3-saturated acyl-[ACP] + NADP(+) = a (2E)-enoyl-[ACP] + NADPH + H(+) [RHEA:22564]
  (3R)-hydroxyhexadecanoyl-[ACP] = (2E)-hexadecenoyl-[ACP] + H2O [RHEA:41908]
  (2E)-butenoyl-[ACP] + NADPH + H(+) = butanoyl-[ACP] + NADP(+) [RHEA:41812]
  (3R)-hydroxyhexanoyl-[ACP] = (2E)-hexenoyl-[ACP] + H2O [RHEA:41828]
  3-oxodecanoyl-[ACP] + NADPH + H(+) = (3R)-hydroxydecanoyl-[ACP] + NADP(+) [RHEA:41856]
  (3R)-hydroxyoctanoyl-[ACP] = (2E)-octenoyl-[ACP] + H2O [RHEA:41844]
  3-oxobutanoyl-[ACP] + NADPH + H(+) = (3R)-hydroxybutanoyl-[ACP] + NADP(+) [RHEA:41804]
  (3R)-hydroxytetradecanoyl-[ACP] = (2E)-tetradecenoyl-[ACP] + H2O [RHEA:41892]
  (3R)-hydroxybutanoyl-[ACP] = (2E)-butenoyl-[ACP] + H2O [RHEA:41808]
  3-oxooctanoyl-[ACP] + NADPH + H(+) = (3R)-hydroxyoctanoyl-[ACP] + NADP(+) [RHEA:41840]
  (3R)-hydroxydodecanoyl-[ACP] = (2E)-dodecenoyl-[ACP] + H2O [RHEA:41876]
  3-oxohexadecanoyl-[ACP] + NADPH + H(+) = (3R)-hydroxyhexadecanoyl-[ACP] + NADP(+) [RHEA:41904]
  3-oxohexanoyl-[ACP] + NADPH + H(+) = (3R)-hydroxyhexanoyl-[ACP] + NADP(+) [RHEA:41824]
  hexadecanoyl-[ACP] + malonyl-[ACP] + H(+) = 3-oxooctadecanoyl-[ACP] + holo-[ACP] + CO2 [RHEA:41916]
  (2E)-octadecenoyl-[ACP] + NADPH + H(+) = octadecanoyl-[ACP] + NADP(+) [RHEA:41928]
  (2E)-octenoyl-[ACP] + NADPH + H(+) = octanoyl-[ACP] + NADP(+) [RHEA:41848]
  (3R)-hydroxyoctadecanoyl-[ACP] = (2E)-octadecenoyl-[ACP] + H2O [RHEA:41924]
  3-oxododecanoyl-[ACP] + NADPH + H(+) = (3R)-hydroxydodecanoyl-[ACP] + NADP(+) [RHEA:41872]
  (2E)-decenoyl-[ACP] + NADPH + H(+) = decanoyl-[ACP] + NADP(+) [RHEA:41864]
  (2E)-dodecenoyl-[ACP] + NADPH + H(+) = dodecanoyl-[ACP] + NADP(+) [RHEA:41880]
  tetradecanoyl-[ACP] + H2O = tetradecanoate + holo-[ACP] + H(+) [RHEA:30123]
  3-oxooctadecanoyl-[ACP] + NADPH + H(+) = (3R)-hydroxyoctadecanoyl-[ACP] + NADP(+) [RHEA:41920]
  (2E)-hexenoyl-[ACP] + NADPH + H(+) = hexanoyl-[ACP] + NADP(+) [RHEA:41832]
  (2E)-hexadecenoyl-[ACP] + NADPH + H(+) = hexadecanoyl-[ACP] + NADP(+) [RHEA:41912]
  acetyl-[ACP] + malonyl-[ACP] + H(+) = 3-oxobutanoyl-[ACP] + holo-[ACP] + CO2 [RHEA:41800]
  3-oxotetradecanoyl-[ACP] + NADPH + H(+) = (3R)-hydroxytetradecanoyl-[ACP] + NADP(+) [RHEA:41888]
  hexadecanoyl-[ACP] + H2O = hexadecanoate + holo-[ACP] + H(+) [RHEA:41932]
  (2E)-tetradecenoyl-[ACP] + NADPH + H(+) = tetradecanoyl-[ACP] + NADP(+) [RHEA:41896]
  holo-[ACP] + acetyl-CoA = acetyl-[ACP] + CoA [RHEA:41788]
Member: [acyl-carrier-protein] S-malonyltransferase (EC 2.3.1.39). Genes: Dep5 (PHASIM_R14147, A0A7L4BPF1)
  holo-[ACP] + malonyl-CoA = malonyl-[ACP] + CoA [RHEA:41792]
Member: very-long-chain (3R)-3-hydroxyacyl-CoA dehydratase (EC 4.2.1.134). Genes: Hacd1 (PHASIM_R06335, A0A7L4AQH9), Hacd3 (PHASIM_R02988, A0A7L4AQU0), Hacd2 (PHASIM_R00404, A0A7L4AUR7)
  a very-long-chain (3R)-3-hydroxyacyl-CoA = a very-long-chain (2E)-enoyl-CoA + H2O [RHEA:45812]
  (3R)-hydroxyhexadecanoyl-CoA = (2E)-hexadecenoyl-CoA + H2O [RHEA:39159]

Pathway: fatty acid biosynthesis (lipid metabolism) in Phaetusa simplex.
